Glyoxylate and dicarboxylate metabolism in Bacillus litoralis C44
Subsystem of EMBL GEMs Bacillus litoralis C44, a genome-scale metabolic model of Bacillus litoralis C44. It holds 3 reactions and 4 genes.
The model file names no subsystems; reactions are grouped by the subsystem or pathway that their identifiers have in BiGG, VMH, KEGG or MetaCyc, so a group may be only a fragment of its pathway.

1. Glycolate oxidase, EC 1.1.3.15
   Glycolate + O2 → Glyoxylate + Hydrogen peroxide  (cytosol)
   Genes: WP_083964779.1

2. Glyoxylate oxidase
   Glyoxylate + H2O + Nicotinamide adenine dinucleotide → 2 H+ + Nicotinamide adenine dinucleotide - reduced + Oxalate  (cytosol)
   Genes: WP_066329009.1 or WP_066336213.1

3. Glycine oxidase, EC 1.4.3.19, 1.4.3.3
   Glycine + H2O + O2 → Glyoxylate + Hydrogen peroxide + Ammonium  (cytosol)
   Genes: WP_066336285.1

Genes: WP_066329009.1, WP_066336213.1, WP_083964779.1, WP_066336285.1